Organism: Pedobacter heparinus DSM 2366. Proteins placed by automatic annotation (unreviewed entries).

Sub-pathway: N(2)-acetyl-L-ornithine from L-glutamate
Step 2 of 4: acetylglutamate kinase (EC 2.7.2.8). Genes: argB (Phep_4205, C6XX90)
  N-acetyl-L-glutamate + ATP = N-acetyl-L-glutamyl 5-phosphate + ADP [RHEA:14629]
Step 3 of 4: N-acetyl-gamma-glutamyl-phosphate reductase (EC 1.2.1.38). Genes: argC (Phep_4208, C6XX93)
  N-acetyl-L-glutamate 5-semialdehyde + phosphate + NADP(+) = N-acetyl-L-glutamyl 5-phosphate + NADPH + H(+) [RHEA:21588]

Sub-pathway: carbamoyl phosphate from bicarbonate
Step 1 of 1: carbamoyl-phosphate synthase (glutamine-hydrolyzing) (EC 6.3.5.5). Genes: carA (Phep_0705, C6Y1F1)
  hydrogencarbonate + L-glutamine + 2 ATP + H2O = carbamoyl phosphate + L-glutamate + 2 ADP + phosphate + 2 H(+) [RHEA:18633]
  L-glutamine + H2O = L-glutamate + NH4(+) [RHEA:15889]

Sub-pathway: L-arginine from L-ornithine and carbamoyl phosphate
Step 3 of 3: argininosuccinate lyase (EC 4.3.2.1). Genes: argH (Phep_4202, C6XX87)
  2-(N(omega)-L-arginino)succinate = fumarate + L-arginine [RHEA:24020]

Not placed at a step:
Member: N-succinylornithine carbamoyltransferase (EC 2.1.3.11). Genes: argF' (Phep_4206, C6XX91)
  N(2)-succinyl-L-ornithine + carbamoyl phosphate = N(2)-succinyl-L-citrulline + phosphate + H(+) [RHEA:25884]
Other members. Genes: Phep_4209 (C6XX94)

Pathway: L-arginine biosynthesis (amino-acid biosynthesis) in Pedobacter heparinus DSM 2366.
